Organism: Olea europaea
Source: MapMan bin assignment (PLAZA 5.0)

Genes assigned to this bin (2):
- Oeu031798.1
- Oeu061231.1

MapMan bin: Protein modification > phosphorylation > CMGC protein kinase superfamily > CDK protein kinase families > protein kinase (CDKD/CDK7)
Identifier: 18.4.3.1.4
Parent bin: Protein modification > phosphorylation > CMGC protein kinase superfamily > CDK protein kinase families
